2-deoxy-D-ribose 1-phosphate degradation in Lentilactobacillus buchneri subsp. silagei CD034

Class: Carbohydrate degradation. Proteins placed by automatic annotation (unreviewed entries).

Sub-pathway: D-glyceraldehyde 3-phosphate and acetaldehyde from 2-deoxy-alpha-D-ribose 1-phosphate
Step 2 of 2: deoxyribose-phosphate aldolase (EC 4.1.2.4). Genes: deoC (LBUCD034_1746, J9W536)
  2-deoxy-D-ribose 5-phosphate = D-glyceraldehyde 3-phosphate + acetaldehyde [RHEA:12821]
